Organism: Miscanthus sinensis
Source: MapMan bin assignment (PLAZA 5.0)

Component (1):
Misin03G237900

Component (7):
Misin17G169400, Misin01G365400, Misin15G010200, Misin14G021800, Misin04G397200, Misin02G341400, Misin04G397800

MapMan bin: Cell wall organisation > pectin > homogalacturonan > biosynthesis > GAUT1:GAUT7 galacturonosyltransferase heterodimer
Identifier: 21.3.1.1.1
Parent bin: Cell wall organisation > pectin > homogalacturonan > biosynthesis
Child terms with annotated genes: Cell wall organisation > pectin > homogalacturonan > biosynthesis > GAUT1:GAUT7 galacturonosyltransferase heterodimer > component GAUT1 (1); Cell wall organisation > pectin > homogalacturonan > biosynthesis > GAUT1:GAUT7 galacturonosyltransferase heterodimer > component GAUT7 (7)
